EMBL GEMs Helicobacter mustelae 12198: Transport
Organism: Helicobacter mustelae 12198
27 reactions and 27 genes.
The model file names no subsystems; reactions are grouped by the subsystem or pathway that their identifiers have in BiGG, VMH, KEGG or MetaCyc, so a group may be only a fragment of its pathway.

reaction | equation | compartment | EC | gene rule | PMID
4-hydroxy-L-threonine transport | 4-Hydroxy-L-threonine [extracellular space] <-> 4-Hydroxy-L-threonine [periplasm] | several | - | - | -
Cadmium transport out via ABC system | ATP [cytosol] + Cadmium [cytosol] + H2O [cytosol] -> ADP [cytosol] + H+ [cytosol] + Phosphate [cytosol] + Cadmium [extracellular space] | several | 3.6.3.46 | WP_013023675.1 | -
COAt | CoA [extracellular space] <-> CoA [cytosol] | several | - | - | -
Cobalt (Co+2) transport via diffusion (extracellular to cytoplasm) | Co2+ [cytosol] <-> Co2+ [extracellular space] | several | - | - | -
Copper export via ATPase | ATP [cytosol] + Cu2+ [cytosol] + H2O [cytosol] -> ADP [cytosol] + H+ [cytosol] + Phosphate [cytosol] + Cu2+ [extracellular space] | several | 3.6.3.4 | WP_013022579.1 | -
D-alanine transport via proton symport | D-Alanine [extracellular space] + H+ [extracellular space] <-> D-Alanine [cytosol] + H+ [cytosol] | several | - | WP_013023629.1 | -
Dodecanoate transport via proton symport | Dodecanoate (n-C12:0) [periplasm] + H+ [periplasm] -> Dodecanoate (n-C12:0) [cytosol] + H+ [cytosol] | several | - | - | -
Dipeptide transport via ABC system  cgly | ATP [cytosol] + H2O [cytosol] + Cys-Gly [extracellular space] -> ADP [cytosol] + Cys-Gly [cytosol] + H+ [cytosol] + Phosphate [cytosol] | several | - | - | -
Iron (II) transport via ABC system | ATP [cytosol] + H2O [cytosol] + Fe2+ [extracellular space] -> ADP [cytosol] + Fe2+ [cytosol] + H+ [cytosol] + Phosphate [cytosol] | several | - | WP_013022436.1 | -
Iron  III  dicitrate transport via ABC system | ATP [cytosol] + H2O [cytosol] + 2 Citrate [extracellular space] + Fe3+ [extracellular space] -> ADP [cytosol] + 2 Citrate [cytosol] + Fe3+ [cytosol] + H+ [cytosol] + Phosphate [cytosol] | several | - | WP_013022896.1 or (WP_013022546.1 and WP_013022547.1) | -
Glucose 1 phosphate transport via phosphate antiport | 2 Phosphate [cytosol] + D-Glucose 1-phosphate [extracellular space] -> D-Glucose 1-phosphate [cytosol] + 2 Phosphate [extracellular space] | several | - | - | -
D galactose transport in via proton symport | D-Galactose [extracellular space] + H+ [extracellular space] -> D-Galactose [cytosol] + H+ [cytosol] | several | - | WP_013022847.1 | -
L-glutamine transport via ABC system | ATP [cytosol] + H2O [cytosol] + L-Glutamine [extracellular space] -> ADP [cytosol] + L-Glutamine [cytosol] + H+ [cytosol] + Phosphate [cytosol] | several | 3.6.3.21 | WP_013022701.1 and WP_013022702.1 and WP_013022703.1 and WP_013022704.1 | -
L glutamate transport via proton symport  reversible | L-Glutamate [extracellular space] + H+ [extracellular space] <-> L-Glutamate [cytosol] + H+ [cytosol] | several | - | WP_013023150.1 | -
Na+/glutamate symport | L-Glutamate [extracellular space] + Sodium [extracellular space] -> L-Glutamate [cytosol] + Sodium [cytosol] | several | - | WP_041913338.1 | -
Glycerol-3-phosphate : phosphate antiporter | Phosphate [cytosol] + Glycerol 3-phosphate [extracellular space] -> Glycerol 3-phosphate [cytosol] + Phosphate [extracellular space] | several | - | WP_013022422.1 | -
Glycerol transport via uniport (facilitated diffusion) | Glycerol [extracellular space] -> Glycerol [cytosol] | several | - | WP_013022839.1 | -
Hexadecanoate transport via proton symport | H+ [periplasm] + Hexadecanoate (n-C16:0) [periplasm] -> H+ [cytosol] + Hexadecanoate (n-C16:0) [cytosol] | several | - | WP_013023037.1 | -
L histidine reversible transport via proton symport | H+ [extracellular space] + L-Histidine [extracellular space] <-> H+ [cytosol] + L-Histidine [cytosol] | several | - | WP_013023687.1 | -
L-methionine transport via ABC system | ATP [cytosol] + H2O [cytosol] + L-Methionine [extracellular space] -> ADP [cytosol] + H+ [cytosol] + L-Methionine [cytosol] + Phosphate [cytosol] | several | - | (WP_013022741.1 and WP_013023711.1 and WP_013023713.1) or (WP_013023677.1 and WP_013023711.1 and WP_013023712.1) | -
Sodium proton antiporter (H:NA is 2) | Sodium [cytosol] + 2 H+ [extracellular space] -> 2 H+ [cytosol] + Sodium [extracellular space] | several | - | WP_013022947.1 | -
Nickel transport via ABC system | ATP [cytosol] + H2O [cytosol] + Nickel [extracellular space] -> ADP [cytosol] + H+ [cytosol] + Nickel [cytosol] + Phosphate [cytosol] | several | 3.6.3.24 | WP_013022584.1 and WP_013023710.1 | -
Octadecanoate transport via proton symport | H+ [periplasm] + Octadecanoate (n-C18:0) [periplasm] -> H+ [cytosol] + Octadecanoate (n-C18:0) [cytosol] | several | - | - | -
Octadecenoate transport via proton symport | H+ [periplasm] + Octadecenoate (n-C18:1) [periplasm] -> H+ [cytosol] + Octadecenoate (n-C18:1) [cytosol] | several | - | - | -
L serine reversible transport via proton symport | H+ [extracellular space] + L-Serine [extracellular space] <-> H+ [cytosol] + L-Serine [cytosol] | several | - | WP_013022624.1 | -
Sulfur diffusion | Sulfur [extracellular space] <-> Sulfur [cytosol] | several | - | none (spontaneous) | -
Tartrate/succinate antiporter | Succinate [cytosol] + L-tartrate [extracellular space] <-> L-tartrate [cytosol] + Succinate [extracellular space] | several | - | - | -